EMBL GEMs Nocardia transvalensis NBRC 15921: Alternate Carbon Metabolism
Organism: Nocardia transvalensis NBRC 15921
86 reactions and 93 genes.
The model file names no subsystems; reactions are grouped by the subsystem or pathway that their identifiers have in BiGG, VMH, KEGG or MetaCyc, so a group may be only a fragment of its pathway.

reaction | equation | compartment | EC | gene rule | PMID
12PPDt: S-Propane-1,2-diol facilitated transport | (S)-Propane-1,2-diol [extracellular space] <=> (S)-Propane-1,2-diol [cytosol] | several | - | - | -
3HCINNMH: 3-hydroxycinnamate hydroxylase | 3-hydroxycinnamic acid + H+ + Nicotinamide adenine dinucleotide - reduced + O2 => 2,3-dihydroxicinnamic acid + H2O + Nicotinamide adenine dinucleotide | cytosol | 1.14.13.127 | WP_040752649.1 | -
DHCINDO: 2,3-dihydroxycinnamate 1,2-dioxygenase | 2,3-dihydroxicinnamic acid + O2 => H+ + 2-hydroxy-6-ketononatrienedioate | cytosol | 1.13.11.16 | WP_051163145.1 | -
HKNTDH: 2-hydroxy-6-ketononotrienedioate hydrolase | H2O + 2-hydroxy-6-ketononatrienedioate => Fumarate + H+ + 2-Oxopent-4-enoate | cytosol | 3.7.1.14 | WP_040745132.1 | -
OP4ENH: 2-oxopent-4-enoate hydratase | H2O + 2-Oxopent-4-enoate => 4-Hydroxy-2-oxopentanoate | cytosol | 4.2.1.80 | WP_040745119.1 or WP_040752453.1 | -
HOPNTAL: 4-hydroxy-2-oxopentanoate aldolase | 4-Hydroxy-2-oxopentanoate => Acetaldehyde + Pyruvate | cytosol | 4.1.3.39 | WP_040745121.1 or WP_040752449.1 | -
ALDD2x: Aldehyde dehydrogenase (acetaldehyde, NAD) | Acetaldehyde + H2O + Nicotinamide adenine dinucleotide => Acetate + 2 H+ + Nicotinamide adenine dinucleotide - reduced | cytosol | 1.2.1.5 | WP_040746265.1 or WP_040747790.1 or WP_040748327.1 or WP_040752897.1 or WP_051161381.1 or (WP_040746265.1 and WP_040747329.1) | -
ALDD2y: Aldehyde dehydrogenase (acetaldehyde, NADP) | Acetaldehyde + H2O + Nicotinamide adenine dinucleotide phosphate => Acetate + 2 H+ + Nicotinamide adenine dinucleotide phosphate - reduced | cytosol | 1.2.1.5 | WP_040748327.1 or WP_083905410.1 | -
MCITL2: Methylisocitrate lyase | Methylisocitrate <=> Pyruvate + Succinate | cytosol | 4.1.3.30 | WP_040752385.1 | -
PPCSCT: Propanoyl-CoA: succinate CoA-transferase | Propanoyl-CoA + Succinate => Propionate (n-C3:0) + Succinyl-CoA | cytosol | 2.8.3.1 | WP_040752767.1 | -
MMM: Methylmalonyl-CoA mutase | Succinyl-CoA => (S)-Methylmalonyl-CoA | cytosol | - | WP_040746407.1 | -
MME: Methylmalonyl-CoA epimerase | (R)-Methylmalonyl-CoA <=> (S)-Methylmalonyl-CoA | cytosol | 5.1.99.1 | WP_040751373.1 or WP_051161099.1 | -
MMM2: Methylmalonyl-CoA mutase | Succinyl-CoA => (R)-Methylmalonyl-CoA | cytosol | 5.4.99.2 | WP_040746407.1 or (WP_040748575.1 and WP_083905407.1) or (WP_040752697.1 and WP_040752698.1) | -
3HPPPNH: 3-(3-hydroxy-phenyl)propionate hydroxylase | 3-(3-hydroxy-phenyl)propionate + H+ + Nicotinamide adenine dinucleotide - reduced + O2 => 3-(2,3-Dihydroxyphenyl)propanoate + H2O + Nicotinamide adenine dinucleotide | cytosol | 1.14.13.127 | WP_040752649.1 | -
HPPPNDO: 2,3-dihydroxypheylpropionate 1,2-dioxygenase | 3-(2,3-Dihydroxyphenyl)propanoate + O2 => H+ + 2-Hydroxy-6-oxonona-2,4-diene-1,9-dioate | cytosol | 1.13.11.16 | WP_051163145.1 | -
HKNDDH: 2-hydroxy-6-ketonona-2,4-dienedioic acid hydrolase | H2O + 2-Hydroxy-6-oxonona-2,4-diene-1,9-dioate => H+ + 2-Oxopent-4-enoate + Succinate | cytosol | 3.7.1.14 | WP_040745132.1 | -
5DGLCNR: 5-dehydro-D-gluconate reductase | 5-Dehydro-D-gluconate + H+ + Nicotinamide adenine dinucleotide phosphate - reduced <=> D-Gluconate + Nicotinamide adenine dinucleotide phosphate | cytosol | 1.1.1.69 | WP_040748204.1 | -
GNK: Gluconokinase | ATP + D-Gluconate => 6-Phospho-D-gluconate + ADP + H+ | cytosol | 2.7.1.12 | WP_040751850.1 | -
ACM6PH: N-acetylmuramate 6-phosphate hydrolase | N-acetylmuramate 6-phosphate + H2O => N-Acetyl-D-glucosamine 6-phosphate + D-Lactate | cytosol | 4.2.1.126 | WP_040752912.1 | -
AGDC: N-acetylglucosamine-6-phosphate deacetylase | N-Acetyl-D-glucosamine 6-phosphate + H2O => Acetate + D-Glucosamine 6-phosphate | cytosol | 3.5.1.25 | WP_040751215.1 | -
AMANAPEr: N-acetylmannosamine 6-phosphate epimerase | N-Acetyl-D-mannosamine 6-phosphate <=> N-Acetyl-D-glucosamine 6-phosphate | cytosol | 5.1.3.9 | - | -
ACNML: N-Acetylneuraminate lyase | N-Acetylneuraminate => N-Acetyl-D-mannosamine + Pyruvate | cytosol | 4.1.3.3 | - | -
AMANK: N-acetyl-D-mannosamine kinase | N-Acetyl-D-mannosamine + ATP => N-Acetyl-D-mannosamine 6-phosphate + ADP + H+ | cytosol | 2.7.1.60 | - | -
ALCD1: Alcohol dehydrogenase (methanol) | Methanol + Nicotinamide adenine dinucleotide <=> Formaldehyde + H+ + Nicotinamide adenine dinucleotide - reduced | cytosol | 1.1.1.244 | - | -
ALDD19xr: Aldehyde dehydrogenase (phenylacetaldehyde, NAD) | H2O + Nicotinamide adenine dinucleotide + Phenylacetaldehyde <=> 2 H+ + Nicotinamide adenine dinucleotide - reduced + Phenylacetic acid | cytosol | 1.2.1.5 | WP_040746768.1 or WP_040749936.1 or WP_040750183.1 | -
PACCOAL: Phenylacetate-CoA ligase | ATP + Coenzyme A + Phenylacetic acid => AMP + Phenylacetyl-CoA + Diphosphate | cytosol | 6.2.1.30 | - | -
PACCOAE: Ring 1,2-phenylacetyl-CoA epoxidase (NADPH) | H+ + Nicotinamide adenine dinucleotide phosphate - reduced + O2 + Phenylacetyl-CoA => H2O + Nicotinamide adenine dinucleotide phosphate + Ring 1,2-epoxyphenylacetyl-CoA | cytosol | - | - | -
REPHACCOAI: Ring 1,2-epoxyphenylacetyl-CoA isomerase (oxepin-CoA forming) | Ring 1,2-epoxyphenylacetyl-CoA <=> 2-oxepin-2(3H)-ylideneacetyl-CoA | cytosol | - | WP_040752729.1 | -
OXCOAHDH: Oxepin-CoA hydrolase/ 3-oxo-5,6-dehydrosuberyl-CoA semialdehyde dehydrogenase (NADP+) | 2-oxepin-2(3H)-ylideneacetyl-CoA + 2 H2O + Nicotinamide adenine dinucleotide phosphate => 3-oxo-5,6-dehydrosuberyl-CoA + 2 H+ + Nicotinamide adenine dinucleotide phosphate - reduced | cytosol | - | WP_040747600.1 | -
OXDHCOAT: 3-oxo-5,6-dehydrosuberyl-CoA thiolase | 3-oxo-5,6-dehydrosuberyl-CoA + Coenzyme A => 2,3-dehydroadipyl-CoA + Acetyl-CoA | cytosol | 2.3.1.223 | WP_040747385.1 and WP_040752729.1 | -
DHACOAH: 2,3-dehydroadipyl-CoA hydratase | 2,3-dehydroadipyl-CoA + H2O <=> (3S)-3-Hydroxyadipyl-CoA | cytosol | 4.2.1.17 | WP_040747389.1 or WP_083905247.1 | -
HADPCOADH3: 3-hydroxyadipyl-CoA dehydrogenase (NAD+) | (3S)-3-Hydroxyadipyl-CoA + Nicotinamide adenine dinucleotide <=> H+ + Nicotinamide adenine dinucleotide - reduced + 3-Oxoadipyl-CoA | cytosol | 1.1.1.35 | WP_040747387.1 | -
HXCT: Acetyl-CoA:hexanoate-CoA transferase | Acetyl-CoA + Hexanoate (n-C6:0) => Acetate + Hexanoyl-CoA (n-C6:0CoA) | cytosol | 2.8.3.8 | - | -
ALDD3y: Aldehyde dehydrogenase (propanal, NADP) | H2O + Nicotinamide adenine dinucleotide phosphate + Propanal => 2 H+ + Nicotinamide adenine dinucleotide phosphate - reduced + Propionate (n-C3:0) | cytosol | - | WP_040748327.1 | -
ALDD4: Aldehyde dehydrogenase (butanal, NAD) | Butanal + H2O + Nicotinamide adenine dinucleotide => Butyrate (n-C4:0) + 2 H+ + Nicotinamide adenine dinucleotide - reduced | cytosol | - | WP_040747790.1 | -
ARABDI: L-fucose isomerase | D Arabinose <=> D-Ribulose | cytosol | 5.3.1.3 | WP_040750459.1 | -
ARAI: L-arabinose isomerase | L-Arabinose <=> L-Ribulose | cytosol | 5.3.1.4 | - | -
RBK_L1: L-ribulokinase (L-ribulose) | ATP + L-Ribulose => ADP + H+ + L-Ribulose 5-phosphate | cytosol | 2.7.1.16 | WP_040752109.1 | -
RBP4E: L-ribulose-phosphate 4-epimerase | L-Ribulose 5-phosphate <=> D-Xylulose 5-phosphate | cytosol | 5.1.3.4 | WP_040752429.1 | -
ARGDr: Arginine deiminase | L-Arginine + H2O => L-Citrulline + Ammonium | cytosol | 3.5.3.6 | WP_051161046.1 or WP_083905399.1 | -
BGLA1: 6-phospho-beta-glucosidase | H2O + 6pgg c => D-Glucose 6-phosphate + D-Glucose | cytosol | - | WP_040749529.1 | -
PGMT: Phosphoglucomutase | D-Glucose 1-phosphate <=> D-Glucose 6-phosphate | cytosol | 5.4.2.5 | WP_040753211.1 | -
TRE6PS: Alpha,alpha-trehalose-phosphate synthase (UDP-forming) | D-Glucose 6-phosphate + UDPglucose => H+ + Alpha,alpha'-Trehalose 6-phosphate + UDP | cytosol | 2.4.1.15 | WP_040745336.1 | -
TRE6PP: Trehalose-phosphatase | H2O + Alpha,alpha'-Trehalose 6-phosphate => Phosphate + Trehalose | cytosol | 3.1.3.12 | WP_040745085.1 | -
MTI: Maltose trehalose isomerase | Trehalose <=> Maltose | cytosol | 5.4.99.16 | WP_040746544.1 | -
CDGUNPD: 3,5-cyclic-nucleotide phosphodiesterase | H2O + Cyclic diguanosine monophosphate => H+ + 5-Phosphoguanylyl(3->5)guanosine | cytosol | - | WP_040753388.1 or WP_040754296.1 or WP_051162995.1 or WP_063710029.1 or WP_085995608.1 or WP_085995921.1 | -
DRBK: Deoxyribokinase | ATP + Deoxyribose => 2-Deoxy-D-ribose 5-phosphate + ADP + H+ | cytosol | 2.7.1.15 | WP_040754328.1 | -
DRPA: Deoxyribose-phosphate aldolase | 2-Deoxy-D-ribose 5-phosphate => Acetaldehyde + Glyceraldehyde 3-phosphate | cytosol | 4.1.2.4 | WP_040751155.1 | -
DTARTD: D(-)-tartrate dehydratase | D-tartrate => H2O + Oxaloacetate | cytosol | 4.2.1.81 | WP_040748540.1 | -
MCITS: 2-methylcitrate synthase | H2O + Oxaloacetate + Propanoyl-CoA => 2-Methylcitrate + Coenzyme A + H+ | cytosol | 2.3.3.5 | - | -
MCITD: 2-methylcitrate dehydratase | 2-Methylcitrate => Cis-2-Methylaconitate + H2O | cytosol | 4.2.1.79 | WP_040752387.1 | -
MICITDr: 2-methylisocitrate dehydratase | Cis-2-Methylaconitate + H2O <=> Methylisocitrate | cytosol | 4.2.1.99 | - | -
FORCT: Formyl-CoA Transferase | Formyl-CoA + Oxalate <=> Formate + Oxalyl-CoA | cytosol | 2.8.3.16 | WP_040747806.1 or WP_040750260.1 | -
FRUK: Fructose-1-phosphate kinase | ATP + D-Fructose 1-phosphate => ADP + D-Fructose 1,6-bisphosphate + H+ | cytosol | 2.7.1.56 | WP_040751214.1 | -
GALKr: Galactokinase | ATP + D-Galactose <=> ADP + Alpha-D-Galactose 1-phosphate + H+ | cytosol | 2.7.1.6 | WP_083905869.1 | -
GUI1: Glucuronate isomerase (D-glucuronate) | D-Glucuronate <=> D-Fructuronate | cytosol | 5.3.1.12 | - | -
MANAO: Mannonate oxidoreductase | D-Mannonate + Nicotinamide adenine dinucleotide <=> D-Fructuronate + H+ + Nicotinamide adenine dinucleotide - reduced | cytosol | 1.1.1.57 | WP_040745945.1 | -
HPYRI: Hydroxypyruvate isomerase | Hydroxypyruvate <=> 2-Hydroxy-3-oxopropanoate | cytosol | 5.3.1.22 | WP_040751751.1 | -
TRSARr: Tartronate semialdehyde reductase | 2-Hydroxy-3-oxopropanoate + H+ + Nicotinamide adenine dinucleotide - reduced <=> (R)-Glycerate + Nicotinamide adenine dinucleotide | cytosol | 1.1.1.60 | WP_040751749.1 or WP_040752778.1 | -
INOSR: Ketoinositol reductase | Myo-Inositol + Nicotinamide adenine dinucleotide phosphate <=> H+ + Nicotinamide adenine dinucleotide phosphate - reduced + 2-Inosose | cytosol | - | WP_040747996.1 or WP_040749686.1 | -
LACZpp: B-galactosidase | H2O + Lactose => D-Galactose + D-Glucose | periplasm | 3.2.1.23 | - | -
LCADi: Lactaldehyde dehydrogenase | H2O + L-Lactaldehyde + Nicotinamide adenine dinucleotide => 2 H+ + L-Lactate + Nicotinamide adenine dinucleotide - reduced | cytosol | 1.2.1.22 | WP_040747790.1 or WP_040748327.1 or WP_040750183.1 | -
MALDDH: Malate decarboxylating oxidoreductase (decarboxylating) | D-Malate + Nicotinamide adenine dinucleotide => CO2 + Nicotinamide adenine dinucleotide - reduced + Pyruvate | cytosol | 1.1.1.83 | WP_040749447.1 | -
MLTP1: Maltodextrin phosphorylase (maltopentaose) | Maltopentaose + Phosphate <=> D-Glucose 1-phosphate + Maltotetraose | cytosol | 2.4.1.1 | - | -
MLTG2: Maltodextrin glucosidase (maltotetraose) | H2O + Maltotetraose => D-Glucose + Maltotriose | cytosol | - | - | -
MLTG1: Maltodextrin glucosidase (maltotriose) | H2O + Maltotriose => D-Glucose + Maltose | cytosol | 3.2.1.20 | - | -
MNNH: D-mannonate hydrolyase | D-Mannonate => 2-Dehydro-3-deoxy-D-gluconate + H2O | cytosol | 4.2.1.8 | - | -
PGLYCP: Phosphoglycolate phosphatase | 2-Phosphoglycolate + H2O => Glycolate + Phosphate | cytosol | 3.1.3.18 | WP_040748748.1 or WP_051162351.1 or WP_085995782.1 | -
GLYCTO2: Glycolate oxidase | Glycolate + Ubiquinone-8 => Glyoxylate + Ubiquinol-8 | cytosol | - | WP_040746351.1 | -
GLYCTO3: Glycolate oxidase | Glycolate + Menaquinone 8 => Glyoxylate + Menaquinol 8 | cytosol | - | WP_040746351.1 | -
GLYCTO4: Glycolate oxidase | 2-Demethylmenaquinone 8 + Glycolate => 2-Demethylmenaquinol 8 + Glyoxylate | cytosol | - | WP_040746351.1 | -
PMANM: Phosphomannomutase | D-Mannose 1-phosphate <=> D-Mannose 6-phosphate | cytosol | 5.4.2.8 | WP_040746053.1 or WP_040750215.1 or WP_051161076.1 | -
MAN6PI: Mannose-6-phosphate isomerase | D-Mannose 6-phosphate <=> D-Fructose 6-phosphate | cytosol | 5.3.1.8 | WP_040750217.1 or WP_051161021.1 | -
F6PP: D-fructose 6-phosphate phosphatase | D-Fructose 6-phosphate + H2O => D-Fructose + Phosphate | cytosol | - | WP_051161215.1 | -
HEX7: Hexokinase (D-fructose:ATP) | ATP + D-Fructose => ADP + D-Fructose 6-phosphate + H+ | cytosol | 2.7.1.4 | WP_040745946.1 or WP_051162723.1 | -
MN6PP: Mannose 6-phosphate phosphatase | H2O + D-Mannose 6-phosphate => D-Mannose + Phosphate | cytosol | - | WP_040747938.1 or WP_051161215.1 | -
HEX4: Hexokinase (D-mannose:ATP) | ATP + D-Mannose => ADP + H+ + D-Mannose 6-phosphate | cytosol | 2.7.1.7 | WP_051162723.1 | -
TAUDO: Taurine dioxygenase | 2-Oxoglutarate + O2 + Taurine => Aminoacetaldehyde + CO2 + H+ + Sulfite + Succinate | cytosol | 1.14.11.17 | WP_040750259.1 or WP_040752487.1 | -
UDPG4E: UDPglucose 4-epimerase | UDPglucose <=> UDPgalactose | cytosol | 5.1.3.2 | WP_040745671.1 or WP_040748091.1 or WP_040748807.1 or WP_040749326.1 or WP_040752864.1 or WP_040752944.1 or WP_051162698.1 | -
VOR3b: 3-methyl-2-oxopentanoate dehydrogenase (ferredoxin) | (S)-3-Methyl-2-oxopentanoate + Coenzyme A + Ferredoxin (oxidized form 4:2) <=> CO2 + H+ + 2-Methylbutanoyl-CoA + Ferredoxin (reduced form 4:2) | cytosol | - | - | -
XYLI1: Xylose isomerase | D-Xylose <=> D-Xylulose | cytosol | 5.3.1.5 | - | -
XYLK: Xylulokinase | ATP + D-Xylulose => ADP + H+ + D-Xylulose 5-phosphate | cytosol | 2.7.1.17 | WP_040747128.1 | -
G3PT: Glycerol-3-phosphatase | Glycerol 3-phosphate + H2O => Glycerol + Phosphate | cytosol | 3.1.3.21 | WP_051161215.1 | -
GLYK: Glycerol kinase | ATP + Glycerol => ADP + Glycerol 3-phosphate + H+ | cytosol | 2.7.1.30 | WP_040752000.1 or WP_040752005.1 | -
R5PP: Ribose 5-phosphate phosphatase | H2O + Alpha-D-Ribose 5-phosphate => Phosphate + D-Ribose | cytosol | - | WP_051161215.1 | -
RBK: Ribokinase | ATP + D-Ribose => ADP + H+ + Alpha-D-Ribose 5-phosphate | cytosol | 2.7.1.15 | WP_040747153.1 or WP_040754328.1 | -

Genes: WP_040752649.1, WP_040748204.1, WP_040752912.1, WP_040751215.1, WP_040746768.1, WP_040749936.1, WP_040750183.1, WP_040746265.1, WP_040747790.1, WP_040748327.1, WP_040752897.1, WP_051161381.1, WP_040747329.1, WP_083905410.1, WP_040750459.1, WP_051161046.1, WP_083905399.1, WP_040749529.1, WP_040753388.1, WP_040754296.1, WP_051162995.1, WP_063710029.1, WP_085995608.1, WP_085995921.1, WP_040747389.1, WP_083905247.1, WP_051163145.1, WP_040754328.1, WP_040751155.1, WP_040748540.1, WP_051161215.1, WP_040747806.1, WP_040750260.1, WP_040751214.1, WP_083905869.1, WP_040746351.1, WP_040752000.1, WP_040752005.1, WP_040751850.1, WP_040747387.1, WP_051162723.1, WP_040745946.1, WP_040745132.1, WP_040745121.1, WP_040752449.1, WP_040751751.1, WP_040747996.1, WP_040749686.1, WP_040749447.1, WP_040750217.1, WP_051161021.1, WP_040745945.1, WP_040752387.1, WP_040752385.1, WP_040751373.1, WP_051161099.1, WP_040746407.1, WP_040748575.1, WP_083905407.1, WP_040752697.1, WP_040752698.1, WP_040747938.1, WP_040746544.1, WP_040745119.1, WP_040752453.1, WP_040747600.1, WP_040747385.1, WP_040752729.1, WP_040748748.1, WP_051162351.1, WP_085995782.1, WP_040753211.1, WP_040746053.1, WP_040750215.1, WP_051161076.1, WP_040752767.1, WP_040747153.1, WP_040752109.1, WP_040752429.1, WP_040750259.1, WP_040752487.1, WP_040745085.1, WP_040745336.1, WP_040751749.1, WP_040752778.1, WP_040745671.1, WP_040748091.1, WP_040748807.1, WP_040749326.1, WP_040752864.1, WP_040752944.1, WP_051162698.1, WP_040747128.1